Organism: Digitaria exilis
Source: MapMan bin assignment (PLAZA 5.0)

Genes assigned to this bin (2):
- Dexi4A01G0001660
- Dexi4B01G0001770

MapMan bin: Protein biosynthesis > organelle machinery > mitochondrial ribosome > large ribosomal subunit proteome > component mtRPL29
Identifier: 17.7.1.1.26
Parent bin: Protein biosynthesis > organelle machinery > mitochondrial ribosome > large ribosomal subunit proteome
